A KEGG organism pathway
Organism: Kluyvera intermedia (Prokaryotes > Bacteria > Enterobacteria > Kluyvera)
Genes are placed on KEGG's reference pathway by orthology. The organism may not use every step.

## Genes
* tolC (NCTC12125_04570): Outer membrane protein tolC precursor [K12340]
* secD (NCTC12125_02628): preprotein translocase subunit SecD [K03072]
* secF (NCTC12125_02627): preprotein translocase subunit SecF [K03074]
* secE (NCTC12125_03532): Preprotein translocase subunit SecE [K03073]
* secG (NCTC12125_04449): Preprotein translocase band 1 subunit [K03075]
* secY (NCTC12125_04333): preprotein translocase subunit SecY [K03076]
* yajC (NCTC12125_02629): preprotein translocase subunit YajC [K03210]
* yidC (NCTC12125_03791): Oxa1Ec [K03217]
* secM (NCTC12125_02939): Secretion monitor precursor [K13301]
* ftsY_2 (NCTC12125_04178): Cell division protein FtsY [K03110]
* ftsY_3 (NCTC12125_04179): Cell division protein FtsY [K03110]
* secB (NCTC12125_03952): Protein-export protein SecB [K03071]
* ffh (NCTC12125_00101): p48 [K03106; EC 3.6.5.4]
* tatA_2 (NCTC12125_03559): Sec-independent protein translocase protein TatA [K03116]
* tatB (NCTC12125_03558): Sec-independent protein translocase protein TatB [K03117]
* tatC (NCTC12125_03557): Sec-independent protein translocase protein TatC [K03118]
* tatA_1 (NCTC12125_01837): Sec-independent protein translocase protein TatA [K03425]
* tatE (NCTC12125_02349): Sec-independent protein translocase protein TatE [K03425]
* virB9 (NCTC12125_05051): type IV secretion system protein VirB9 [K03204]
* NCTC12125_05052: type IV secretion system protein VirB10 [K03195]
* NCTC12125_05053: Type IV secretion system protein virB11 [K03196; EC 7.4.2.8]
* NCTC12125_04653: Uncharacterized protein conserved in bacteria [K11904]
* NCTC12125_01203: Uncharacterized protein conserved in bacteria [K11904]
* hcpA_4 (NCTC12125_04652): Secreted protein hcp [K11903]
* NCTC12125_04642: Uncharacterized protein conserved in bacteria [K11906]
* NCTC12125_04635: Uncharacterized protein conserved in bacteria [K11891]
* NCTC12125_04636: Uncharacterized protein conserved in bacteria [K11891]
* NCTC12125_04640: Uncharacterized protein conserved in bacteria [K11892]
* clpV1 (NCTC12125_04639): protein disaggregation chaperone [K11907]

This pathway is Bacterial secretion system - Kluyvera intermedia.
KEGG pathway kie03070
Class: Environmental Information Processing > Membrane transport

Gram-negative bacteria secrete a wide range of proteins whose functions include biogenesis of organelles, such as pilli and flagella, nutrient acquisition, virulence, and efflux of drugs and other toxins. Six distinct secretion systems have been shown to mediate protein export through the inner and outer membranes of Gram-negative bacteria. These pathways are highly conserved throughout the Gram-negative bacterial species. In Gram-positive bacteria, secreted proteins are commonly translocated across the single membrane by the Sec pathway or the two-arginine (Tat) pathway.
